Propanoate degradation in Ferrimicrobium acidiphilum DSM 19497

Class: Organic acid metabolism. Proteins placed by automatic annotation (unreviewed entries).

Member: 3-isopropylmalate dehydratase (EC 4.2.1.33). Genes: leuC (FEAC_06020, A0A0D8FWY7)
  (2R,3S)-3-isopropylmalate = (2S)-2-isopropylmalate [RHEA:32287]
